Organism: Zea mays Ki11
Source: MaizeGDB_E2P2_Ki11 E2P2 pathway table (computationally predicted pathway/genome database)

Reactions in order:
1. thiosulfate + hydrogen cyanide => 2 H+ + sulfite + thiocyanate (EC 2.8.1.1; location: periplasm (sensu Gram-negative Bacteria), cytosol)
   enzyme: thiosulfate sulfurtransferase, encoded by Zm00030ab031550, Zm00030ab208710, Zm00030ab209160, Zm00030ab211100, Zm00030ab229710, Zm00030ab269860, Zm00030ab418780, Zm00030ab424470

Genes (8): Zm00030ab031550, Zm00030ab208710, Zm00030ab209160, Zm00030ab211100, Zm00030ab229710, Zm00030ab269860, Zm00030ab418780, Zm00030ab424470

Pathway name: thiosulfate disproportionation IV (rhodanese)

Identifier: PWY-5350
Pathway class: Thiosulfate Disproportionation
Evidence in the reference record: experimental

Summary (from the reference record of this pathway):
Cyanide may be produced in plants during a number of biochemical processes including cyanogenic glucoside degradation and ethylene biosynthesis I (plants) (rev in ). Cyanide is quite toxic and plants need mechanisms to protect themselves from this compound. β-cyanoalanine synthases appear to play a primary role in cyanide detoxification in plants (shown in the cyanide degradation pathway), however, other mechansims, such as the thiosulfanate disproportionation depicted in this pathway, may also be part of the cyanide detoxification process. Although the majority of cyanide may be actively metabolised by plants, cyanide may also contribute to the regulation of several plant processes such as ethylene biosynthesis, nitrate assimiliation, and seed germination. Arabidopsis plants have been shown to have thiosulfate sulfurtransferase activity that increases during the 5th and 6th week of the plant growth period [PMID 17408957]. Several sulfurtransferase enzymes have been shown to accept thiosulfate as a substrate in vitro, including ST1 (3-mercaptopyruvate sulfurtransferase), ST2 (3-mercaptopyruvate sulfurtransferase), and ST16 (sulfurtransferase), however, based on their low activity with this substrate, these are not good candidates for participating in this pathway in vivo [PMID 12482606, 10951223]. However, STR18 shows a high degree of activity in vitro [PMID 12482606] and its expression levels are only detectable in 5 and 6 week-old plants, closely matching the rise in thiosulfate sulfurtransferase activity observed in mature plants [PMID 17408957].
